Lysine biosynthesis - Eikenella corrodens
KEGG pathway ecor00300
Organism: Eikenella corrodens (Prokaryotes > Bacteria > Betaproteobacteria > Eikenella)
Derived from the reference map by orthology, which does not show that the pathway is active here.
Class: Metabolism > Amino acid metabolism

Lysine biosynthesis, succinyl-DAP pathway, aspartate => lysine (module M00016, partly present):
Step 1: L-Aspartate => 4-Phospho-L-aspartate. ATP + L-Aspartate <=> ADP + 4-Phospho-L-aspartate (R00480, EC 2.7.2.4). Catalysed by aspartate kinase: lysC (SAMEA4412678_0236).
Step 2: 4-Phospho-L-aspartate => L-Aspartate 4-semialdehyde. L-Aspartate 4-semialdehyde + Orthophosphate + NADP+ <=> 4-Phospho-L-aspartate + NADPH + H+ (R02291, EC 1.2.1.11). Catalysed by aspartate-semialdehyde dehydrogenase: asd (SAMEA4412678_1895).
Step 3: L-Aspartate 4-semialdehyde => (2S,4S)-4-Hydroxy-2,3,4,5-tetrahydrodipicolinate. L-Aspartate 4-semialdehyde + Pyruvate <=> (2S,4S)-4-Hydroxy-2,3,4,5-tetrahydrodipicolinate + H2O (R10147, EC 4.3.3.7). Catalysed by 4-hydroxy-tetrahydrodipicolinate synthase: dapA (SAMEA4412678_1990).
Step 4: (2S,4S)-4-Hydroxy-2,3,4,5-tetrahydrodipicolinate => 2,3,4,5-Tetrahydrodipicolinate. 2,3,4,5-Tetrahydrodipicolinate + NAD+ + H2O <=> (2S,4S)-4-Hydroxy-2,3,4,5-tetrahydrodipicolinate + NADH + H+ (R04198, EC 1.17.1.8). Catalysed by 4-hydroxy-tetrahydrodipicolinate reductase: dapB (SAMEA4412678_1442). Alternatively: 2,3,4,5-Tetrahydrodipicolinate + NADP+ + H2O <=> (2S,4S)-4-Hydroxy-2,3,4,5-tetrahydrodipicolinate + NADPH + H+ (R04199, EC 1.17.1.8). Catalysed by 4-hydroxy-tetrahydrodipicolinate reductase: dapB.
Step 5: 2,3,4,5-Tetrahydrodipicolinate => N-Succinyl-2-L-amino-6-oxoheptanedioate. Succinyl-CoA + 2,3,4,5-Tetrahydrodipicolinate + H2O <=> CoA + N-Succinyl-2-L-amino-6-oxoheptanedioate (R04365, EC 2.3.1.117). Catalysed by 2,3,4,5-tetrahydropyridine-2,6-dicarboxylate N-succinyltransferase: dapD (SAMEA4412678_1446).
Step 6: N-Succinyl-2-L-amino-6-oxoheptanedioate <=> N-Succinyl-LL-2,6-diaminoheptanedioate. N-Succinyl-LL-2,6-diaminoheptanedioate + 2-Oxoglutarate <=> N-Succinyl-2-L-amino-6-oxoheptanedioate + L-Glutamate (R04475, EC 2.6.1.17). Catalysed by N-succinyldiaminopimelate aminotransferase: dapL (SAMEA4412678_1623).
Step 7: N-Succinyl-LL-2,6-diaminoheptanedioate => LL-2,6-Diaminoheptanedioate. N-Succinyl-LL-2,6-diaminoheptanedioate + H2O <=> Succinate + LL-2,6-Diaminoheptanedioate (R02734, EC 3.5.1.18). Catalysed by succinyl-diaminopimelate desuccinylase: dapE (SAMEA4412678_1525).
Step 8: LL-2,6-Diaminoheptanedioate <=> meso-2,6-Diaminoheptanedioate (R02735, EC 5.1.1.7). Catalysed by diaminopimelate epimerase: dapF (SAMEA4412678_0456).
Step 9: meso-2,6-Diaminoheptanedioate => L-Lysine. Reaction R00451. No gene is listed for this step.

Further reactions:
meso-2,6-Diaminoheptanedioate => UDP-N-acetylmuramoyl-L-alanyl-gamma-D-glutamyl-meso-2,6-diaminopimelate. ATP + UDP-N-acetylmuramoyl-L-alanyl-D-glutamate + meso-2,6-Diaminoheptanedioate <=> ADP + Orthophosphate + UDP-N-acetylmuramoyl-L-alanyl-gamma-D-glutamyl-meso-2,6-diaminopimelate (R02788, EC 6.3.2.13). Catalysed by UDP-N-acetylmuramoyl-L-alanyl-D-glutamate--2,6-diaminopimelate ligase: murE (SAMEA4412678_0485).
UDP-N-acetylmuramoyl-L-alanyl-gamma-D-glutamyl-meso-2,6-diaminopimelate => UDP-N-acetylmuramoyl-L-alanyl-D-glutamyl-6-carboxy-L-lysyl-D-alanyl-D-alanine. ATP + UDP-N-acetylmuramoyl-L-alanyl-gamma-D-glutamyl-meso-2,6-diaminopimelate + D-Alanyl-D-alanine <=> ADP + Orthophosphate + UDP-N-acetylmuramoyl-L-alanyl-D-glutamyl-6-carboxy-L-lysyl-D-alanyl-D-alanine (R04617, EC 6.3.2.10). Catalysed by UDP-N-acetylmuramoyl-tripeptide--D-alanyl-D-alanine ligase: murF (SAMEA4412678_0484).
L-Homoserine <=> L-Aspartate 4-semialdehyde. L-Homoserine + NAD+ <=> L-Aspartate 4-semialdehyde + NADH + H+ (R01773, EC 1.1.1.3). Catalysed by homoserine dehydrogenase: hom (SAMEA4412678_0029).
L-Homoserine <=> L-Aspartate 4-semialdehyde. L-Homoserine + NADP+ <=> L-Aspartate 4-semialdehyde + NADPH + H+ (R01775, EC 1.1.1.3). Catalysed by homoserine dehydrogenase: hom.
